Alanine and aspartate metabolism in Paenibacillus sp JDR 2
Subsystem of AGORA2 Paenibacillus sp JDR 2, a genome-scale metabolic model of Paenibacillus sp JDR 2, version 2.01. It holds 9 reactions and 22 genes.
Reactions are grouped by the subsystem they have in other AGORA2 strains.

- L-alanine + glyoxylate -> Glycine + Pyruvate in the cytoplasm. Alanine glyoxylate aminotransferase (irreversible) (EC 2.6.1.44), encoded by PJDR2_RS16705 and PJDR2_RS16705.
- L-alanine + H2O + NAD+ <-> H+ + NADH + Ammonium + Pyruvate in the cytoplasm. Alanine dehydrogenase (EC 1.4.1.1), encoded by PJDR2_RS11860 or PJDR2_RS23580.
- L-alanine <-> D-alanine in the cytoplasm. Alanine Racemase (EC 5.1.1.1), encoded by PJDR2_RS28155 or PJDR2_RS05570 or PJDR2_RS28165.
- 2 D-alanine + ATP -> ADP + D-Alanyl-D-alanine + H+ + phosphate in the cytoplasm. D-alanine--D-alanine ligase (EC 6.3.2.4), no gene assigned.
- D-alanine + FAD + H2O -> FADH2 + Ammonium + Pyruvate in the cytoplasm. D-Amino acid dehydrogenase (EC 1.4.99.1), encoded by PJDR2_RS15050.
- L-asparagine + H2O -> L-aspartate + Ammonium in the cytoplasm. L-Asparagine Amidohydrolase / Cyanoamino Acid Metabolism / Nitrogen Metabolism Ec:3.5.1.1 Ec:3.5.1.38, encoded by PJDR2_RS05560 or PJDR2_RS29680 or PJDR2_RS05555.
- L-aspartate + ATP + L-citrulline -> AMP + N(omega)-(L-Arginino)succinate + H+ + Diphosphate in the cytoplasm. Argininosuccinate Synthase (EC 6.3.4.5), encoded by PJDR2_RS28875.
- N(omega)-(L-Arginino)succinate <-> L-arginine + Fumarate in the cytoplasm. Argininosuccinate Lyase (EC 4.3.2.1), encoded by PJDR2_RS28870.
- 2-Oxoglutarate + L-aspartate <-> L-glutamate + Oxaloacetate in the cytoplasm. Aspartate Transaminase (EC 2.6.1.1), encoded by PJDR2_RS02885 or PJDR2_RS24010 or PJDR2_RS14140 or PJDR2_RS26995 or PJDR2_RS07335 or PJDR2_RS07420 or PJDR2_RS07315 or PJDR2_RS27005 or PJDR2_RS16145 or PJDR2_RS10050.